Hexose metabolism in Fusobacterium animalis 11_3_2

Class: Carbohydrate metabolism. Proteins placed by automatic annotation (unreviewed entries).

Member: aldose 1-epimerase (EC 5.1.3.3). Genes: HMPREF0401_02250 (F7L327)
  alpha-D-glucose = beta-D-glucose [RHEA:10264]
